A KEGG organism pathway
Organism: Prunus persica (peach) (Eukaryotes > Plants > Eudicots > Rose family)
Projected from a reference pathway through KEGG orthologs, so not all of it need apply to this organism.

Reaction sequence 1:
1. L-Glutamate => 4-Aminobutanoate. L-Glutamate <=> 4-Aminobutanoate + CO2 (R00261, EC 4.1.1.15). Catalysed by glutamate decarboxylase: 18775971, 18783305, 18793981.
2. 4-Aminobutanoate <=> Succinate semialdehyde. 4-Aminobutanoate + Pyruvate <=> Succinate semialdehyde + L-Alanine (R10178, EC 2.6.1.96). Catalysed by 4-aminobutyrate---pyruvate transaminase: 18781566.
3. Succinate semialdehyde => Succinate. Succinate semialdehyde + NAD+ + H2O <=> Succinate + NADH + H+ (R00713, EC 1.2.1.24). Catalysed by succinate-semialdehyde dehydrogenase, mitochondrial: 18778265.

Further reactions:
- L-Glutamate <=> Ammonia + 2-Oxoglutarate. L-Glutamate + NAD+ + H2O <=> 2-Oxoglutarate + Ammonia + NADH + H+ (R00243, EC 1.4.1.3). Catalysed by glutamate dehydrogenase (NAD(P)+): 18770115, 18775679, 18785018.
- L-Glutamine + 2-Oxoglutarate => L-Glutamate. 2 L-Glutamate + NAD+ <=> L-Glutamine + 2-Oxoglutarate + NADH + H+ (R00093, EC 1.4.1.14). Catalysed by glutamate synthase (NADH): 18785174.
- L-Glutamate <=> Ammonia + 2-Oxoglutarate. L-Glutamate + NADP+ + H2O <=> 2-Oxoglutarate + Ammonia + NADPH + H+ (R00248, EC 1.4.1.3, 1.4.1.4). Catalysed by glutamate dehydrogenase (NAD(P)+): 18770115, 18775679, 18785018; glutamate dehydrogenase (NADP+): 18783427.
- L-Glutamate => L-Glutamine. ATP + L-Glutamate + Ammonia <=> ADP + Orthophosphate + L-Glutamine (R00253, EC 6.3.1.2). Catalysed by glutamine synthetase: 18782751, 18776656, 18790849, 18789212.
- L-Glutamine => Ammonia + L-Glutamate. L-Glutamine + H2O <=> L-Glutamate + Ammonia (R00256, EC 6.3.5.5). Catalysed by carbamoyl-phosphate synthase large subunit: 18774420; carbamoyl-phosphate synthase small subunit: 18778246, 18772878.
- L-Glutamine => Carbamoyl phosphate. 2 ATP + L-Glutamine + HCO3- + H2O <=> 2 ADP + Orthophosphate + L-Glutamate + Carbamoyl phosphate (R00575, EC 6.3.5.5). Catalysed by carbamoyl-phosphate synthase large subunit: 18774420; carbamoyl-phosphate synthase small subunit: 18778246, 18772878.
- 2-Oxoglutaramate => 2-Oxoglutarate. 2-Oxoglutaramate + H2O <=> 2-Oxoglutarate + Ammonia (R00269, EC 3.5.1.3). Catalysed by omega-amidase: 18782180, 18793008.
- L-Glutamine => D-Glucosamine 6-phosphate. L-Glutamine + D-Fructose 6-phosphate <=> L-Glutamate + D-Glucosamine 6-phosphate (R00768, EC 2.6.1.16). Catalysed by glutamine---fructose-6-phosphate transaminase (isomerizing): 18772942.
- L-Glutamine => 5-Phosphoribosylamine. 5-Phosphoribosylamine + Diphosphate + L-Glutamate <=> L-Glutamine + 5-Phospho-alpha-D-ribose 1-diphosphate + H2O (R01072, EC 2.4.2.14). Catalysed by amidophosphoribosyltransferase: 18768178.
- (S)-1-Pyrroline-5-carboxylate <=> L-Glutamate. (S)-1-Pyrroline-5-carboxylate + NAD+ + 2 H2O <=> L-Glutamate + NADH + H+ (R00707, EC 1.2.1.88). Catalysed by 1-pyrroline-5-carboxylate dehydrogenase: 18776120.
- (S)-1-Pyrroline-5-carboxylate <=> L-Glutamate. (S)-1-Pyrroline-5-carboxylate + NADP+ + 2 H2O <=> L-Glutamate + NADPH + H+ (R00708, EC 1.2.1.88). Catalysed by 1-pyrroline-5-carboxylate dehydrogenase: 18776120.
- L-Alanine <=> Pyruvate. L-Alanine + 2-Oxoglutarate <=> Pyruvate + L-Glutamate (R00258, EC 2.6.1.2). Catalysed by alanine transaminase: 18781746; glutamate--glyoxylate aminotransferase: 18788891.
- L-Alanine => Pyruvate. L-Alanine + Glyoxylate <=> Pyruvate + Glycine (R00369, EC 2.6.1.44). Catalysed by alanine-glyoxylate transaminase / (R)-3-amino-2-methylpropionate-pyruvate transaminase: 18774709, 18774891, 18792092; alanine-glyoxylate transaminase / serine-glyoxylate transaminase / serine-pyruvate transaminase: 18781078; glutamate--glyoxylate aminotransferase: 18788891.
- 2-Oxosuccinamate => Oxaloacetate. 2-Oxosuccinamate + H2O <=> Oxaloacetate + Ammonia (R00348, EC 3.5.1.3). Catalysed by omega-amidase: 18782180, 18793008.
- L-Aspartate <=> Oxaloacetate. L-Aspartate + 2-Oxoglutarate <=> Oxaloacetate + L-Glutamate (R00355, EC 2.6.1.1). Catalysed by aspartate aminotransferase, chloroplastic: 18791014; aspartate aminotransferase, cytoplasmic: 18789734, 18792440; aspartate aminotransferase, mitochondrial: 18783045.
- L-Aspartate => Oxaloacetate. L-Aspartate + H2O + Oxygen <=> Oxaloacetate + Ammonia + Hydrogen peroxide (R00357, EC 1.4.3.16). Catalysed by L-aspartate oxidase: 18783016.
- L-Asparagine => L-Aspartate. L-Asparagine + H2O <=> L-Aspartate + Ammonia (R00485, EC 3.5.1.1). Catalysed by L-asparaginase / beta-aspartyl-peptidase: 18775774, 18792423.
- L-Aspartate <=> L-Asparagine. ATP + L-Aspartate + L-Glutamine + H2O <=> AMP + Diphosphate + L-Asparagine + L-Glutamate (R00578, EC 6.3.5.4). Catalysed by asparagine synthase (glutamine-hydrolysing): 18774233, 18772592.
- L-Aspartate => N6-(1,2-Dicarboxyethyl)-AMP. GTP + IMP + L-Aspartate <=> GDP + Orthophosphate + N6-(1,2-Dicarboxyethyl)-AMP (R01135, EC 6.3.4.4). Catalysed by adenylosuccinate synthase: 18768320, 18777760.
- N6-(1,2-Dicarboxyethyl)-AMP => Fumarate. N6-(1,2-Dicarboxyethyl)-AMP <=> Fumarate + AMP (R01083, EC 4.3.2.2). Catalysed by adenylosuccinate lyase: 18770765.
- L-Aspartate => N-Carbamoyl-L-aspartate. Carbamoyl phosphate + L-Aspartate <=> Orthophosphate + N-Carbamoyl-L-aspartate (R01397, EC 2.1.3.2). Catalysed by aspartate carbamoyltransferase catalytic subunit: 18778759.
- L-Aspartate => N-(L-Arginino)succinate. ATP + L-Citrulline + L-Aspartate <=> AMP + Diphosphate + N-(L-Arginino)succinate (R01954, EC 6.3.4.5). Catalysed by argininosuccinate synthase: 18776898, 18771283.
- N-(L-Arginino)succinate => Fumarate. N-(L-Arginino)succinate <=> Fumarate + L-Arginine (R01086, EC 4.3.2.1). Catalysed by argininosuccinate lyase: 18790206.

Compounds on the reference map, across all species:
Ammonia; Pyruvate; L-Glutamate; 2-Oxoglutarate; Oxaloacetate; L-Alanine; Succinate; L-Aspartate; L-Glutamine; Fumarate; L-Asparagine; Citrate; Carbamoyl phosphate; Succinate semialdehyde; 4-Aminobutanoate; D-Glucosamine 6-phosphate; D-Aspartate; N-Carbamoyl-L-aspartate; 2-Oxoglutaramate; N-Acetyl-L-aspartate; 2-Oxosuccinamate; 5-Phosphoribosylamine; N-(L-Arginino)succinate; N6-(1,2-Dicarboxyethyl)-AMP; (S)-1-Pyrroline-5-carboxylate; N-Acetylaspartylglutamate; beta-Citryl-L-glutamate; N-Acetylaspartylglutamylglutamate

This pathway is Alanine, aspartate and glutamate metabolism - Prunus persica (peach).
KEGG pathway pper00250
Class: Metabolism > Amino acid metabolism

Modules complete in this genome:
- GABA (gamma-Aminobutyrate) shunt (M00027)

Related pathways:
- Glycolysis / Gluconeogenesis; Citrate cycle (TCA cycle); Arginine biosynthesis; Purine metabolism; Pyrimidine metabolism; Glycine, serine and threonine metabolism; Monobactam biosynthesis; Lysine biosynthesis; Arginine and proline metabolism; Histidine metabolism; beta-Alanine metabolism; Cyanoamino acid metabolism; D-Amino acid metabolism; Glutathione metabolism; Amino sugar and nucleotide sugar metabolism; Pyruvate metabolism; Glyoxylate and dicarboxylate metabolism; Butanoate metabolism; C5-Branched dibasic acid metabolism; Nicotinate and nicotinamide metabolism; Pantothenate and CoA biosynthesis; Porphyrin metabolism; Nitrogen metabolism
